A KEGG organism pathway
Organism: Streptococcus dentalis (Prokaryotes > Bacteria > Bacilli > Streptococcus)
Derived from the reference map by orthology, which does not show that the pathway is active here.

Reactions:
  2-Phosphoglycolate => Glycolate. 2-Phosphoglycolate + H2O <=> Glycolate + Orthophosphate (R01334, EC 3.1.3.18). Catalysed by phosphoglycolate phosphatase: SM121_02330, SM121_02875.
  Glycine => L-Serine. 5,10-Methylenetetrahydrofolate + Glycine + H2O <=> Tetrahydrofolate + L-Serine (R00945, EC 2.1.2.1). Catalysed by glycine hydroxymethyltransferase: glyA (SM121_06905).
  Glycine => Ammonia. Glycine + Tetrahydrofolate + NAD+ <=> 5,10-Methylenetetrahydrofolate + Ammonia + CO2 + NADH + H+ (R01221, EC 1.4.1.27). Catalysed by dihydrolipoyl dehydrogenase: lpdA (SM121_06780).
  L-Glutamate => L-Glutamine. ATP + L-Glutamate + Ammonia <=> ADP + Orthophosphate + L-Glutamine (R00253, EC 6.3.1.2). Catalysed by glutamine synthetase: glnA (SM121_03250).
  D-Glycerate => 2-Phospho-D-glycerate. D-Glycerate + ATP <=> 2-Phospho-D-glycerate + ADP (R08572, EC 2.7.1.165). Catalysed by glycerate 2-kinase: SM121_05330.

This pathway is Glyoxylate and dicarboxylate metabolism - Streptococcus dentalis.
KEGG pathway sden00630
Class: Metabolism > Carbohydrate metabolism
